Pathway: Taurine and hypotaurine metabolism - Variovorax xiamenensis
KEGG pathway vaw00430
Organism: Variovorax xiamenensis (Prokaryotes > Bacteria > Betaproteobacteria > Variovorax)
Derived from the reference map by orthology, which does not show that the pathway is active here.
Only part of this genome's gene assignments is listed here.
Class: Metabolism > Metabolism of other amino acids

## Reactions
Acetyl-CoA <=> Acetyl phosphate. Acetyl-CoA + Orthophosphate <=> CoA + Acetyl phosphate (R00230, EC 2.3.1.8). Catalysed by phosphate acetyltransferase: SFB74_22815.
Sulfoacetaldehyde => Acetyl phosphate + Sulfite. Sulfoacetaldehyde + Orthophosphate <=> Acetyl phosphate + Sulfite (R05651, EC 2.3.3.15). Catalysed by sulfoacetaldehyde acetyltransferase: xsc (SFB74_22930).

## Modules complete in this genome
Phosphate acetyltransferase-acetate kinase pathway, acetyl-CoA => acetate (M00579)
